Pathway: Riboflavin metabolism - Psilocybe cubensis (magic mushroom)
KEGG pathway pcub00740
Organism: Psilocybe cubensis (magic mushroom) (Eukaryotes > Fungi > Basidiomycetes > Agaricomycetes)
The steps and any description are KEGG's general ones. This genome's genes are matched to them by orthology.
Only part of this genome's gene assignments is listed here.
Class: Metabolism > Metabolism of cofactors and vitamins

Riboflavin biosynthesis, fungi, GTP => riboflavin/FMN/FAD (module M00911, partly present):
1) GTP => 2,5-Diamino-6-(5-phospho-D-ribosylamino)pyrimidin-4(3H)-one. GTP + 4 H2O <=> Formate + 2,5-Diamino-6-(5-phospho-D-ribosylamino)pyrimidin-4(3H)-one + 2 Orthophosphate (R00425, EC 3.5.4.25). Catalysed by GTP cyclohydrolase II: JR316_0004891.
2) 2,5-Diamino-6-(5-phospho-D-ribosylamino)pyrimidin-4(3H)-one => 2,5-Diamino-6-(5-phospho-D-ribitylamino)pyrimidin-4(3H)-one. Reaction R09375 or R09376.
3) 2,5-Diamino-6-(5-phospho-D-ribitylamino)pyrimidin-4(3H)-one => 5-Amino-6-(5'-phospho-D-ribitylamino)uracil. Reaction R09377.
4) 5-Amino-6-(5'-phospho-D-ribitylamino)uracil => 5-Amino-6-(1-D-ribitylamino)uracil. Reaction R07280.
5) New starting compound: D-Ribulose 5-phosphate => L-3,4-Dihydroxybutan-2-one 4-phosphate. D-Ribulose 5-phosphate <=> L-3,4-Dihydroxybutan-2-one 4-phosphate + Formate (R07281, EC 4.1.99.12). Catalysed by 3,4-dihydroxy 2-butanone 4-phosphate synthase: JR316_0008074.
6) 5-Amino-6-(1-D-ribitylamino)uracil + L-3,4-Dihydroxybutan-2-one 4-phosphate => 6,7-Dimethyl-8-(D-ribityl)lumazine. 5-Amino-6-(1-D-ribitylamino)uracil + L-3,4-Dihydroxybutan-2-one 4-phosphate <=> 6,7-Dimethyl-8-(D-ribityl)lumazine + 2 H2O + Orthophosphate (R04457, EC 2.5.1.78). Catalysed by 6,7-dimethyl-8-ribityllumazine synthase: JR316_0003349.
7) 6,7-Dimethyl-8-(D-ribityl)lumazine => Riboflavin. Reaction R00066.
8) Riboflavin => FMN. ATP + Riboflavin <=> ADP + FMN (R00549, EC 2.7.1.26). Catalysed by riboflavin kinase: JR316_0004701.
9) FMN => FAD. ATP + FMN <=> Diphosphate + FAD (R00161, EC 2.7.7.2). Catalysed by FAD synthetase: JR316_0013078.

Further reactions:
FMN => Riboflavin. FMN + H2O <=> Riboflavin + Orthophosphate (R00548, EC 3.1.3.2). Catalysed by acid phosphatase: JR316_0012948; low molecular weight phosphotyrosine protein phosphatase: JR316_0000668.
